Threonine biosynthesis in Maribius THAF1

Genome GCF_009363795.1 (Alphaproteobacteria); 1 of 3 orthologous groups present.

- ThrC, Threonine synthase (COG0498; EC 4.2.3.1): FIU81_RS01865 (WP_124111154.1, 458 aa)
  O-phospho-L-homoserine + H2O = L-threonine + phosphate
Not found in this genome: ThrB (COG0083), SrkA (COG2334)
